A KEGG organism pathway
Organism: Eurypyga helias (sunbittern) (Eukaryotes > Animals > Birds > other Neoaves)
Projected from a reference pathway through KEGG orthologs, so not all of it need apply to this organism.

## Interactions and regulation (reference wiring, genes placed by orthology)
* 104516042 [CD80] activates CD28, CTLA4 and CD274.
* 104505288 [CD86] activates CD28 and CTLA4.
* 104513618 [ICOSLG] activates 104513249 [ICOS], CD28 and CTLA4.
* VSIR activates IGSF11.
* CD274 activates 104516042 [CD80].
* CD274 activates PDCD1.
* PDCD1LG2 activates PDCD1.
* CD28 activates 104516042 [CD80].

## Genes
* CD2 (104513658): T-cell surface antigen CD2 [K06449]
* VSIR (104514427): platelet receptor Gi24 [K23268]
* IGSF11 (104509986): immunoglobulin superfamily member 11 [K06791]
* 104516042: T-lymphocyte activation antigen CD80-like [K05412]
* CD274 (104516154): programmed cell death 1 ligand 1 [K06745]
* CD28 (104509200): T-cell-specific surface glycoprotein CD28 [K06470]
* 104505288: T-lymphocyte activation antigen CD86-like [K05413]
* CTLA4 (104505387): cytotoxic T-lymphocyte protein 4 [K06538]
* 104513618: ICOS ligand-like [K06710]
* 104513249: inducible T-cell costimulator-like [K06713]
* 104515668: LOW QUALITY PROTEIN: T-cell surface glycoprotein CD4-like [K06454]
* CD8B (104517343): T-cell surface glycoprotein CD8 beta chain [K06459]
* PDCD1LG2 (104516153): programmed cell death 1 ligand 2 [K06708]
* CD276 (104517388): CD276 antigen [K06746]
* VTCN1 (104505272): LOW QUALITY PROTEIN: V-set domain-containing T-cell activation inhibitor 1 [K06747]
* PDCD1 (104507403): programmed cell death protein 1 [K06744]
* CD40LG (104508411): CD40 ligand [K03161]
* ALCAM (104503228): CD166 antigen [K06547]
* ITGB2 (104514196): integrin beta-2 [K06464]
* PTPRC (104509815): receptor-type tyrosine-protein phosphatase [K06478; EC 3.1.3.48]

This pathway is Cell adhesion molecules - Eurypyga helias (sunbittern).
KEGG pathway ehs04514
Class: Environmental Information Processing > Signaling molecules and interaction
